Protein biosynthesis > cytosolic ribosome > large subunit (LSU) > LSU proteome component > RPL19 component
Chondrus crispus, MapMan bin assignment (Mercator4 X4, Ensembl Plants 39)

Identifier: 17.1.1.1.20
Parent bin: Protein biosynthesis > cytosolic ribosome > large subunit (LSU) > LSU proteome component

Genes assigned to this bin (1):
- CHC_T00006661001 (hypothetical protein)
